Predicted complex KIF4A-KIF4B
Organism: Homo sapiens
Complex Portal accession: CPX-15290

Components:
KIF4A (Chromosome-associated kinesin KIF4A, UniProt O95239)
KIF4B (Chromosome-associated kinesin KIF4B, UniProt Q2VIQ3)

hu.MAP: huMAP3_03120.1
Evidence: machine learning method evidence used in automatic assertion (ECO:0008004)